# BEH2 targets

Organism: Arabidopsis thaliana
Source: PlantRegMap

Targets with a motif in open or footprinted chromatin (509):
AAPT1, ABCD1, ABCG7, ABI5, ADK, AIB, ALG3, AOC2, AOC3, AOX1A, APC3, ARF16, ARPC3, AT1G01500, AT1G05340, AT1G05835, AT1G07985, AT1G09665, AT1G12130, AT1G12250, AT1G14010, AT1G15740, AT1G18900, AT1G19070, AT1G19140,
AT1G19490, AT1G19660, AT1G19970, AT1G19980, AT1G20100, AT1G20110, AT1G20670, AT1G21975, AT1G24320, AT1G24330, AT1G25240, AT1G26771, AT1G27700, AT1G29785, AT1G30260, AT1G31410, AT1G31710, AT1G32410, AT1G32760, AT1G33290, AT1G47970, AT1G48830, AT1G48840, AT1G49610, AT1G50000,
AT1G51400, AT1G52710, AT1G53100, AT1G53163, AT1G56130, AT1G60200, AT1G62863, AT1G63720, AT1G64140, AT1G64142, AT1G64150, AT1G64470, AT1G65690, AT1G67300, AT1G67792, AT1G67856, AT1G68110, AT1G68440, AT1G69330, AT1G69340, AT1G69460, AT1G69470, AT1G70650, AT1G71080, AT1G71090,
AT1G72020, AT1G72030, AT1G73480, AT1G75060, AT1G75140, AT1G76220, AT1G77420, AT1G77680, AT1G79090, AT1G79100, AT1G79630, AT2G03740, AT2G14800, AT2G14850, AT2G14870, AT2G16245, AT2G17350, AT2G17360, AT2G20250, AT2G21510, AT2G22530, AT2G23110, AT2G26511, AT2G29020, AT2G29070,
AT2G34186, AT2G35220, AT2G35820, AT2G36030, AT2G37240, AT2G37478, AT2G37480, AT2G38025, AT2G38610, AT2G38660, AT2G38820, AT2G38905, AT2G39170, AT2G39860, AT2G40120, AT2G41312, AT2G42920, AT2G42940, AT2G42950, AT2G42975, AT2G43140, AT2G43945, AT2G44660, AT2G45434, AT2G45685,
AT2G45910, AT2G46000, AT2G46550, AT2G46930, AT2G47350, AT3G02390, AT3G02480, AT3G03150, AT3G03160, AT3G03626, AT3G04860, AT3G05160, AT3G05500, AT3G06760, AT3G07250, AT3G08640, AT3G09570, AT3G10250, AT3G10260, AT3G11150, AT3G11770, AT3G11930, AT3G12010, AT3G12012, AT3G12320,
AT3G13130, AT3G13740, AT3G15640, AT3G16010, AT3G18210, AT3G18215, AT3G20720, AT3G21600, AT3G22670, AT3G23570, AT3G26910, AT3G27420, AT3G27809, AT3G44100, AT3G45230, AT3G46450, AT3G48070, AT3G48660, AT3G48800, AT3G48810, AT3G49810, AT3G50751, AT3G50800, AT3G51470, AT3G52220,
AT3G52230, AT3G53040, AT3G54460, AT3G55780, AT3G56370, AT3G57890, AT3G58060, AT3G58640, AT3G59490, AT3G59500, AT3G60340, AT3G60690, AT3G63233, AT4G00030, AT4G01575, AT4G01860, AT4G01865, AT4G03200, AT4G09432, AT4G11213, AT4G11216, AT4G11985, AT4G12130, AT4G12840, AT4G12850,
AT4G13590, AT4G14270, AT4G14300, AT4G14900, AT4G16146, AT4G16155, AT4G16490, AT4G16660, AT4G16970, AT4G17560, AT4G17720, AT4G18230, AT4G18950, AT4G21020, AT4G21300, AT4G23050, AT4G23103, AT4G23910, AT4G24200, AT4G26910, AT4G29090, AT4G29420, AT4G33467, AT4G33540, AT4G33890,
AT4G33980, AT4G35110, AT4G37850, AT4G38060, AT4G39404, AT5G02730, AT5G03140, AT5G04920, AT5G05480, AT5G05965, AT5G07315, AT5G07730, AT5G07810, AT5G08110, AT5G08510, AT5G08680, AT5G09995, AT5G10070, AT5G10080, AT5G11620, AT5G13240, AT5G13400, AT5G14500, AT5G15265, AT5G16140,
AT5G16800, AT5G18190, AT5G18200, AT5G18450, AT5G19120, AT5G21960, AT5G22730, AT5G24830, AT5G26680, AT5G28262, AT5G39790, AT5G39800, AT5G42960, AT5G46417, AT5G46420, AT5G47180, AT5G47900, AT5G49100, AT5G49120, AT5G50360, AT5G52070, AT5G53270, AT5G53710, AT5G54520, AT5G57310,
AT5G57785, AT5G60000, AT5G60930, AT5G60940, AT5G61820, AT5G61830, AT5G64710, AT5G65300, AT5G65920, AT5G66080, AT5G66090, AT5G66800, AT5G67220, ATAF1, ATAF2, ATB' ALPHA, ATOEP16-2, AtS40-3, BAM1, BAT5, BBX27, BEH2, BGAL16, BI1, BMY3,
BOA, BTS, BUB3.1, BUG22, BZIP28, CAC3, CAX7, CBF1, CBF4, CBL1, CBL9, CDF2, CH1, CHR4, COL2, COL5, CPL2, Cpn60beta3, cPT1, CRR2, CRT1b, CSLG2, CYTC-2, DAR6, DFB,
DIP2, dNK, EDM2, ELF5A-3, ENOC, EPC1, ERD9, ERF-1, ERF2, ESE1, EXO70H4, FBH3, FD4, FEI1, FEI2, FHL, GAUT3, GAUT7, GBF1, GBF2, GLYI7, GolS1, GPAT7, GSL1, GT72B1,
HAC12, HCF136, HDA08, HEMD, HIPP27, HIS1-3, HMGB4, HRB1, Hrd1B, HSC70-1, HTA7, HVA22D, IMPA-9, INT1, IRX14, IRX14-L, ISA1, ITPK1, JAZ3, JAZ7, JKD, KUP5, LCD1, LGT8, LGT9,
Lhca6, LPPgamma, LpxA, MBD11, MFP1, MIOX1, MIPS1, MIR164b, MIR164c, MIR777, MKK9, MTM1, MTP11, MUR3, MYB12, MYB34, MYB77, MYC2, NAC014, NAC019, NAC102, NAD-ME2, NAP1;4, NET3C, NF-YB8,
NF-YC10, NOXY2, NP3, NTMC2T6.2, NUDX14, NUDX19, OCT5, OEP6, OPT3, PAKRP1, PBRP, PDH-E1 BETA, PDS1, PDV1, PEI1, PGLCT, PHS2, PID, PIRL9, PLS, PP2-B15, PP2A-2, PP2CA, PP2CG1, PRA1.A2,
PRA8, PRIN2, PRP40C, PRR7, PSAE-2, PSB28, PUB26, PUB29, PUMP1, PYL2, RAD23A, RDM1, RGLG3, RGP2, RHL2, RLP29, RNEE/G, RNR2A, ROC1, ROPGEF1, RPE, RPL23AA, rps15ae, RPT1A, RRTF1,
SAL1, SAMTL, SAUR36, SBP2, SCAMP2, scpl16, SD3, SDH2-3, SDN2, SDS, SEC, SIR, SK13, SKP2A, SLD1, SMO2-1, SMO2-2, SP1L4, SPDS1, SS4, STZ, SWI1, SWN, SYP23, TBL22,
TFIIIA, TH1, TKI1, TOPP3, TOPP7, TOZ, TPR15, TRFL5, TSPO, TTN10, TUA2, TUA4, TUA6, TUB7, TZP, U3B, U49.1, UGP1, UGT73B4, UGT73B5, UGT85A3, UGT85A5, UVI4, UVI4-LIKE, VPS35A,
VPS41, VRN5, WRKY12, WRKY51, WRKY7, XERO1, YSL6, YSL7, ZF14

Transcription factor gene: AT4G36780
